AMP biosynthesis via salvage pathway in Setophaga kirtlandii

Class: Purine metabolism. Proteins placed by automatic annotation (unreviewed entries).

Sub-pathway: AMP from adenine
Step 1 of 1: adenine phosphoribosyltransferase (EC 2.4.2.7). Genes: Aprt (SETKIR_R00877, A0A7L0QZ47)
  AMP + diphosphate = 5-phospho-alpha-D-ribose 1-diphosphate + adenine [RHEA:16609]

Sub-pathway: AMP from adenosine
Step 1 of 1: adenosine kinase (EC 2.7.1.20). Genes: Adk (SETKIR_R10576, A0A7L0QQP1)
  adenosine + ATP = AMP + ADP + H(+) [RHEA:20824]
